Gut microbiome atlas model msp_0565: Ubiquinone and other terpenoid-quinone biosynthesis
Organism: unclassified Ruminococcaceae (metagenomic species pangenome msp_0565)
8 reactions.
The model file names no subsystems; reactions are grouped by the subsystem or pathway that their identifiers have in BiGG, VMH, KEGG or MetaCyc, so a group may be only a fragment of its pathway.

- 2-Oxoglutarate + L-Tyrosine ⇌ L-Glutamate + p-hydroxyphenylpyruvate in the cytosol. L-Tyrosine:2-oxoglutarate aminotransferase (EC 2.6.1.1, 2.6.1.1, 2.6.1.9, 2.6.1.5, 2.6.1.57, 2.6.1.9), no gene assigned.
- S-Adenosyl-L-methionine + 2-Octaprenyl-6-hydroxyphenol → S-Adenosyl-homocysteine + H+ + 2-Octaprenyl-6-methoxyphenol in the cytosol. 2-octaprenyl-6-hydroxyphenol methylase (EC 2.1.1.64), no gene assigned.
- S-Adenosyl-L-methionine + 2-Octaprenyl-3-methyl-5-hydroxy-6-methoxy-1,4-benzoquinone ⇌ S-Adenosyl-homocysteine + Ubiquinone-8 in the cytosol. 3-demethylubiquinone-9 3-o-methyltransferase (EC 2.1.1.64), no gene assigned.
- S-Adenosyl-L-methionine + 3-Polyprenylcatechol ⇌ S-Adenosyl-homocysteine + 2-Polyprenyl-6-methoxyphenol in the cytosol. S-adenosyl-L-methionine:3-polyprenylcatechol 1-O-methyltransferase (EC 2.1.1.-), no gene assigned.
- S-Adenosyl-L-methionine + 2-Octaprenyl-6-methoxy-1,4-benzoquinone → S-Adenosyl-homocysteine + H+ + 2-Octaprenyl-3-methyl-6-methoxy-1,4-benzoquinone in the cytosol. rxn03397 (EC 2.1.1.-), no gene assigned.
- S-Adenosyl-L-methionine + Demethylphylloquinone → S-Adenosyl-homocysteine + H+ + Vitamin K1 in the cytosol. rxn04674 (EC 2.1.1.-), no gene assigned.
- S-Adenosyl-L-methionine + H+ + 2dmmq7 → S-Adenosyl-homocysteine + mql7 in the cytosol. s-adenosylmethione:2-demethylmenaquinol methyltransferase (EC 2.1.1.-), no gene assigned.
- 2-Succinyl-5-enolpyruvyl-6-hydroxy-3-cyclohexene-1-carboxylate → Pyruvate + SHCHC in the cytosol. 2-succinyl-6-hydroxy-2,4-cyclohexadiene-1-carboxylate synthase (EC 4.2.99.20), no gene assigned.